Reactions with no subsystem in Streptomyces puniciscabiei TW1S1
Subsystem of EMBL GEMs Streptomyces puniciscabiei TW1S1, a genome-scale metabolic model of Streptomyces puniciscabiei TW1S1. It holds 20 reactions and 15 genes.

reaction | equation | compartment | EC | gene rule | PMID
ASR2: Arsenate reductase (thioredoxin) | Arsenate + Reduced thioredoxin => Arsenite + H2O + Oxidized thioredoxin | cytosol | 1.20.4.4 | WP_069780315.1 | -
CPPPGOAN2_1: Oxygen Independent coproporphyrinogen-III oxidase | 2 S-Adenosyl-L-methionine + Coproporphyrinogen III + 2 NADPH + 2 Ferredoxin (oxidized form 4:2) => 2 CO2 + 2 5'-Deoxyadenosine + 2 H+ + 2 L-Methionine + 2 NADP+ + Protoporphyrinogen IX + 2 Ferredoxin (reduced form 4:2) | cytosol | - | WP_079161385.1 | -
Growth: Biomass reaction | 0.000215957 10-Formyltetrahydrofolate + 0.497466 L-Alanine + 0.000215957 S-Adenosyl-L-methionine + 0.286451 L-Arginine + 0.233442 L-Asparagine + 0.233442 L-Aspartate + 52.4155 ATP + 0.00504062 Calcium + 0.00504062 Chloride + 0.000557809 CoA + 9.68419e-05 Co2+ + 0.129292 CTP + 0.000686609 Cu2+ + 0.0886878 L-Cysteine + 0.0253397 DATP + 0.0261638 DCTP + 0.0261638 DGTP + 0.0253397 DTTP + 0.000215957 FAD + 0.00650293 Fe2+ + 0.00756142 Fe3+ + 0.254849 L-Glutamine + 0.254849 L-Glutamate + 0.59329 Glycine + 0.208303 GTP + 47.0666 H2O + 0.0917461 L-Histidine + 0.281354 L-Isoleucine + 0.189029 Potassium + 0.436303 L-Leucine + 0.332324 L-Lysine + 0.148832 L-Methionine + 0.00840103 Magnesium + 0.000215957 5,10-Methylenetetrahydrofolate + 0.000669178 Mn2+ + 9.68419e-05 Menaquinol 8 + 0.00177318 NAD+ + 0.000432883 NADP+ + 0.179414 L-Phenylalanine + 0.214074 L-Proline + 0.000215957 Pyridoxal 5'-phosphate + 0.000215957 Riboflavin + 0.208977 L-Serine + 0.004201 Sulfate + 0.000215957 5,6,7,8-Tetrahydrofolate + 0.000215957 Thiamine diphosphate + 0.245675 L-Threonine + 0.0550478 L-Tryptophan + 0.133541 L-Tyrosine + 0.0968419 Undecaprenyl-diphospho-N-acetylmuramoyl-(N-acetylglucosamine)-L-ala-D-glu-meso-2,6-diaminopimeloyl-D-ala-D-ala + 0.139553 UTP + 0.409798 L-Valine + 0.000330231 Zinc => 52.2462 ADP + 52.2462 H+ + 52.242 Phosphate + 0.749462 Diphosphate | cytosol | - | - | -
ECOAH5_2: 3 hydroxyacyl CoA dehydratase  3 hydroxydodecanoyl CoA | (S)-3-Hydroxydodecanoyl-CoA <=> H2O + Trans Dodec 2 enoyl CoA | cytosol | - | WP_069779045.1 or WP_069781631.1 | -
FLDO: NAD(P)H-flavin oxidoreductase | Reduced FMN + NADP+ => FMN + H+ + NADPH | cytosol | 1.5.1.39 | WP_069777087.1 | -
HACD1_2: 3 hydroxyacyl CoA dehydrogenase  acetoacetyl CoA | Acetoacetyl-CoA + H+ + NADH <=> NAD+ + S 3 Hydroxybutyryl CoA | cytosol | - | WP_069778677.1 | -
ECOAH1_2: 3 hydroxyacyl CoA dehydratase  3 hydroxybutanoyl CoA | S 3 Hydroxybutyryl CoA <=> Crotonoyl-CoA + H2O | cytosol | - | WP_069779045.1 or WP_069781631.1 | -
KARA1i: Acetohydroxy acid isomeroreductase | (S)-2-Acetolactate + H+ + NADPH => (R)-2,3-Dihydroxy-3-methylbutanoate + NADP+ | cytosol | 1.1.1.86 | WP_069778560.1 | -
KAT2: 3-ketoacyl-CoA thiolase | 3-Oxohexanoyl-CoA + CoA => Acetyl-CoA + Butanoyl-CoA | cytosol | 2.3.1.9 | WP_069778145.1 or WP_069780431.1 | -
HMGCOASi: Hydroxymethylglutaryl CoA synthase (ir) | Acetoacetyl-CoA + Acetyl-CoA + H2O => CoA + H+ + Hydroxymethylglutaryl CoA | cytosol | 2.3.3.10 | - | -
KAT3: 3-ketoacyl-CoA thiolase | 3-Oxooctanoyl-CoA + CoA => Acetyl-CoA + Hexanoyl-CoA (n-C6:0CoA) | cytosol | 2.3.1.9 | WP_069778145.1 or WP_069780431.1 | -
KAT4: 3-ketoacyl-CoA thiolase | 3-Oxodecanoyl-CoA + CoA => Acetyl-CoA + Octanoyl-CoA (n-C8:0CoA) | cytosol | 2.3.1.9 | WP_069778145.1 or WP_069780431.1 | -
KAT5: 3-ketoacyl-CoA thiolase | 3-Oxododecanoyl-CoA + CoA => Acetyl-CoA + Decanoyl-CoA (n-C10:0CoA) | cytosol | 2.3.1.9 | WP_069778145.1 or WP_069780431.1 | -
KAT6: 3-ketoacyl-CoA thiolase | 3-Oxotetradecanoyl-CoA + CoA => Acetyl-CoA + Dodecanoyl-CoA (n-C12:0CoA) | cytosol | 2.3.1.9 | WP_069778145.1 or WP_069780431.1 | -
KAT7: 3-ketoacyl-CoA thiolase | 3-Oxohexadecanoyl-CoA + CoA => Acetyl-CoA + Tetradecanoyl-CoA (n-C14:0CoA) | cytosol | 2.3.1.9 | WP_069778145.1 or WP_069780431.1 | -
NCTPPRT: Nicotinate phosphoribosyltransferase | Nicotinate D-ribonucleotide + Diphosphate <=> H+ + Nicotinate + 5-Phospho-alpha-D-ribose 1-diphosphate | cytosol | - | WP_069780587.1 | -
NOX: NADH oxidase | H+ + NADH + O2 => Hydrogen peroxide + NAD+ | cytosol | 1.6.3.3 | WP_069777277.1 and WP_069777297.1 | -
PGK_1: Phosphoglycerate kinase | 3-Phospho-D-glyceroyl phosphate + ADP <=> 3-Phospho-D-glycerate + ATP | cytosol | - | WP_069781522.1 | -
PGM_1: Phosphoglycerate mutase | 3-Phospho-D-glycerate <=> D-Glycerate 2-phosphate | cytosol | 5.4.2.12 | WP_069778336.1 | -
PPGKr | D-Glucose 6-phosphate + H2O => D-Glucose + Phosphate | cytosol | 3.1.3.9 | WP_069778955.1 | -